EMBL GEMs Sphingobium japonicum UT26S: Cysteine Metabolism
Organism: Sphingobium japonicum UT26S
13 reactions and 21 genes.
The model file names no subsystems; reactions are grouped by the subsystem or pathway that their identifiers have in BiGG, VMH, KEGG or MetaCyc, so a group may be only a fragment of its pathway.

reaction | equation | compartment | EC | gene rule | PMID
Alanyl aminopeptidase (cys-gly) | Cys-Gly + H2O -> L-Cysteine + Glycine | cytosol | 3.4.13.18 | SJA_RS05940 or pepN or SJA_RS03285 or SJA_RS10290 or SJA_RS12120 | -
Cysteine synthase  Thiosulfate | O-Acetyl-L-serine + Reduced thioredoxin + Thiosulfate <-> Acetate + L-Cysteine + H+ + Sulfite + Oxidized thioredoxin | cytosol | 2.5.1.47, 2.5.1.49, 4.2.99.8 | cysK | -
Cysteine Desulfhydrase | L-Cysteine + H2O -> Hydrogen sulfide + Ammonium + Pyruvate | cytosol | 4.4.1.8 | SJA_RS00090 or metC | -
Cysteine synthase | O-Acetyl-L-serine + Hydrogen sulfide -> Acetate + L-Cysteine + H+ | cytosol | 2.5.1.65 | cysK or SJA_RS13330 | -
Cysteine desulfurase | L-Cysteine -> L-Alanine + Sulfur | cytosol | - | SJA_RS10290 | -
Cysteine synthase | O-Acetyl-L-serine + Hydrogen sulfide -> Acetate + L-Cysteine | cytosol | 2.5.1.47, 2.5.1.65 | cysK | -
Sulfate adenyltransferase | ATP + GTP + H2O + Sulfate -> Adenosine 5'-phosphosulfate + GDP + Phosphate + Diphosphate | cytosol | 2.7.7.4 | tuf or (SJA_RS16345 and WP_081440716.1) | -
Adenylyl-sulfate kinase | Adenosine 5'-phosphosulfate + ATP -> ADP + H+ + 3'-Phosphoadenylyl sulfate | cytosol | 2.7.1.25 | SJA_RS10485 | -
Phosphoadenylyl-sulfate reductase (thioredoxin) | 3'-Phosphoadenylyl sulfate + Reduced thioredoxin -> 2 H+ + Adenosine 3',5'-bisphosphate + Sulfite + Oxidized thioredoxin | cytosol | 1.8.4.8 | SJA_RS13760 or SJA_RS07465 | -
3',5'-bisphosphate nucleotidase | H2O + Adenosine 3',5'-bisphosphate -> AMP + Phosphate | cytosol | 3.1.3.7 | surE or SJA_RS16930 | -
Phosphoadenylyl-sulfate reductase (glutaredoxin) | Glutaredoxin (reduced) + 3'-Phosphoadenylyl sulfate -> Glutaredoxin (oxidized) + 2 H+ + Adenosine 3',5'-bisphosphate + Sulfite | cytosol | 1.8.4.8 | grxC or grxD | -
Serine O-acetyltransferase | Acetyl-CoA + L-Serine <-> O-Acetyl-L-serine + CoA | cytosol | 2.3.1.30 | epsC or epsC | -
O-acetyl-L-serine sulfhydrylase | O-Acetyl-L-serine + Thiosulfate -> Acetate + S-Sulfo-L-cysteine | cytosol | 2.5.1.47 | cysK or SJA_RS14580 | -

Genes: SJA_RS10485, cysK, SJA_RS05940, pepN, SJA_RS03285, SJA_RS10290, SJA_RS12120, surE, SJA_RS16930, SJA_RS00090, metC, SJA_RS13330, SJA_RS13760, SJA_RS07465, grxC, grxD, tuf, SJA_RS16345, WP_081440716.1, epsC, SJA_RS14580